# CTL2
Organism: Arabidopsis thaliana
Protein name: Chitinase-like protein 2

Receptors in cell-cell communication lists:
- AT1G08340: listed by PlantPhoneDB; from STRING
- CESA1 (Cellulose synthase A catalytic subunit 1 [UDP-forming]): listed by PlantPhoneDB; from STRING
- CESA4 (Cellulose synthase A catalytic subunit 4 [UDP-forming]): listed by PlantPhoneDB; from STRING
- CEV1: listed by PlantPhoneDB; from STRING
- FLA11 (Fasciclin-like arabinogalactan protein 11): listed by PlantPhoneDB; from STRING
- FLA12 (Fasciclin-like arabinogalactan protein 12): listed by PlantPhoneDB; from STRING
- IRX1: listed by PlantPhoneDB; from STRING
- IRX3: listed by PlantPhoneDB; from STRING
- IRX6: listed by PlantPhoneDB; from STRING
- RIC2 (CRIB domain-containing protein RIC2): listed by PlantPhoneDB; from STRING
- XCP1 (Cysteine protease XCP1): listed by PlantPhoneDB; from STRING
- XCP2 (Cysteine protease XCP2): listed by PlantPhoneDB; from STRING